Organism: Brachypodium distachyon
Source: MapMan bin assignment (PLAZA 5.0)

Genes assigned to this bin (1):
- LOC100827598 (ATP-dependent Clp protease adapter protein CLPS1, chloroplastic)

MapMan bin: Protein homeostasis > proteolysis > serine-type peptidase activities > chloroplast Clp-type protease complex > adaptor component ClpS
Identifier: 19.4.2.9.6
Parent bin: Protein homeostasis > proteolysis > serine-type peptidase activities > chloroplast Clp-type protease complex
